Thiamine metabolism in Lactobacillus fermentum 28 3 CHN
Subsystem of AGORA2 Lactobacillus fermentum 28 3 CHN, a genome-scale metabolic model of Lactobacillus fermentum 28 3 CHN, version 2.01. It holds 10 reactions and 18 genes.
Reactions are grouped by the subsystem they have in other AGORA2 strains.

1. tRNA uracil 4-sulfurtransferase
   Adenylyl-[ThiS protein] + S-sulfanylcysteine-[IscS protein] + NADPH ⇌ AMP + HS-[IscS protein] + NADP+ + Thiocarboxy-[ThiS protein]  (cytoplasm)
   Genes: 575599.3.1374_21.peg

2. thiazole phosphate synthesis
   ATP + L-cysteine + 1-deoxy-D-xylulose 5-phosphate + L-tyrosine → 4-Hydroxy-benzyl alcohol + 4-Methyl-5-(2-phosphoethyl)-thiazole + L-alanine + AMP + CO2 + H2O + H+ + Diphosphate  (cytoplasm)
   Genes: unknown genes and (HMPREF0513_RS01270 or WP_004563159.1 or WP_003685099.1 or HMPREF0513_RS05000 or FA028_RS08125) and unknown genes

3. thiamine-phosphate diphosphorylase, EC 2.5.1.3
   2-Methyl-4-amino-5-hydroxymethylpyrimidine diphosphate + 4-Methyl-5-(2-phosphoethyl)-thiazole + H+ → Diphosphate + Thiamin monophosphate  (cytoplasm)
   Genes: HMPREF0513_RS01195

4. thiamine-phosphate kinase, EC 2.7.4.16
   ATP + Thiamin monophosphate → ADP + Thiamine diphosphate  (cytoplasm)
   Genes: HMPREF0513_RS05450 or WP_004563230.1

5. Thiamine-phosphate diphosphorylase
   2-Methyl-4-amino-5-hydroxymethylpyrimidine diphosphate + 4-Methyl-5-[2-(phosphonooxy)ethyl]-1,3-thiazole-2-carboxylate + 2 H+ ⇌ CO2 + Diphosphate + Thiamin monophosphate  (cytoplasm)
   Genes: 575599.3.333_5.peg

6. Thiamin Pyrophosphokinase (Ec 2.7.6.2)
   ATP + Thiamin → AMP + H+ + Thiamine diphosphate  (cytoplasm)
   Genes: HMPREF0513_RS08050

7. thiaminase, EC 3.5.99.2
   H2O + Thiamin → 4-Amino-5-hydroxymethyl-2-methylpyrimidine + 4-Methyl-5-(2-hydroxyethyl)-thiazole + H+  (cytoplasm)
   Genes: HMPREF0513_RS05845

8. hydroxymethylpyrimidine kinase (ATP), EC 2.7.1.49
   4-Amino-5-hydroxymethyl-2-methylpyrimidine + ATP → 4-Amino-2-methyl-5-phosphomethylpyrimidine + ADP + H+  (cytoplasm)
   Genes: HMPREF0513_RS01190 or HMPREF0513_RS01200

9. phosphomethylpyrimidine kinase, EC 2.7.4.7
   4-Amino-2-methyl-5-phosphomethylpyrimidine + ATP → 2-Methyl-4-amino-5-hydroxymethylpyrimidine diphosphate + ADP  (cytoplasm)
   Genes: 575599.3.332_18.peg or 575599.3.334_18.peg

10. hydroxyethylthiazole kinase, EC 2.7.1.50
   4-Methyl-5-(2-hydroxyethyl)-thiazole + ATP → 4-Methyl-5-(2-phosphoethyl)-thiazole + ADP + H+  (cytoplasm)
   Genes: WP_003685072.1 or HMPREF0513_RS01185